Organism: Rhabdornis inornatus. Proteins placed by automatic annotation (unreviewed entries).

Sub-pathway: dUMP from dCTP (dUTP route)
Step 2 of 2: dUTP diphosphatase (EC 3.6.1.23). Genes: Dut (RHAINO_R14651, A0A7K9LGK3)
  dUTP + H2O = dUMP + diphosphate + H(+) [RHEA:10248]

Pathway: dUMP biosynthesis (pyrimidine metabolism) in Rhabdornis inornatus.
